# Aminoacyl-tRNA biosynthesis - Peptostreptococcaceae bacterium oral taxon 929
KEGG pathway pbq00970
Organism: Peptostreptococcaceae bacterium oral taxon 929 (Prokaryotes > Bacteria > Clostridia > unclassified Peptostreptococcaceae)
Derived from the reference map by orthology, which does not show that the pathway is active here.
Only part of this genome's gene assignments is listed here.
Class: Genetic Information Processing > Translation

[Reactions]
L-Tyrosine => L-Tyrosyl-tRNA(Tyr). ATP + L-Tyrosine + tRNA(Tyr) <=> AMP + Diphosphate + L-Tyrosyl-tRNA(Tyr) (R02918, EC 6.1.1.1). Catalysed by tyrosyl-tRNA synthetase: C3V37_01070.
L-Alanine => L-Alanyl-tRNA. ATP + L-Alanine + tRNA(Ala) <=> AMP + Diphosphate + L-Alanyl-tRNA (R03038, EC 6.1.1.7). Catalysed by alanyl-tRNA synthetase: C3V37_01740.
L-Arginine => L-Arginyl-tRNA(Arg). ATP + L-Arginine + tRNA(Arg) <=> AMP + Diphosphate + L-Arginyl-tRNA(Arg) (R03646, EC 6.1.1.19). Catalysed by arginyl-tRNA synthetase: C3V37_02695.
L-Asparagine => L-Asparaginyl-tRNA(Asn). ATP + L-Asparagine + tRNA(Asn) <=> AMP + Diphosphate + L-Asparaginyl-tRNA(Asn) (R03648, EC 6.1.1.22). Catalysed by asparaginyl-tRNA synthetase: C3V37_02370.
L-Asparaginyl-tRNA(Asn) => L-Aspartyl-tRNA(Asn). L-Asparaginyl-tRNA(Asn) + L-Glutamate + Orthophosphate + ADP <=> L-Aspartyl-tRNA(Asn) + L-Glutamine + ATP + H2O (R04212, EC 6.3.5.6). Catalysed by aspartyl-tRNA(Asn)/glutamyl-tRNA(Gln) amidotransferase subunit A: gatA (C3V37_07705); aspartyl-tRNA(Asn)/glutamyl-tRNA(Gln) amidotransferase subunit B: C3V37_07710; aspartyl-tRNA(Asn)/glutamyl-tRNA(Gln) amidotransferase subunit C: gatC (C3V37_07700).
L-Cysteine => L-Cysteinyl-tRNA(Cys). ATP + L-Cysteine + tRNA(Cys) <=> AMP + Diphosphate + L-Cysteinyl-tRNA(Cys) (R03650, EC 6.1.1.16). Catalysed by cysteinyl-tRNA synthetase: C3V37_06825.
L-Glutamate => L-Glutamyl-tRNA(Gln). ATP + L-Glutamate + tRNA(Gln) <=> AMP + Diphosphate + L-Glutamyl-tRNA(Gln) (R03651, EC 6.1.1.24). Catalysed by nondiscriminating glutamyl-tRNA synthetase: C3V37_06175.
Glutaminyl-tRNA => L-Glutamyl-tRNA(Gln). Glutaminyl-tRNA + L-Glutamate + Orthophosphate + ADP <=> L-Glutamyl-tRNA(Gln) + L-Glutamine + ATP + H2O (R03905, EC 6.3.5.7). Catalysed by aspartyl-tRNA(Asn)/glutamyl-tRNA(Gln) amidotransferase subunit A: gatA; aspartyl-tRNA(Asn)/glutamyl-tRNA(Gln) amidotransferase subunit B: C3V37_07710; aspartyl-tRNA(Asn)/glutamyl-tRNA(Gln) amidotransferase subunit C: gatC.
Glycine => Glycyl-tRNA(Gly). ATP + Glycine + tRNA(Gly) <=> AMP + Diphosphate + Glycyl-tRNA(Gly) (R03654, EC 6.1.1.14). Catalysed by glycyl-tRNA synthetase alpha chain: glyQ (C3V37_01450).
L-Histidine => L-Histidyl-tRNA(His). ATP + L-Histidine + tRNA(His) <=> AMP + Diphosphate + L-Histidyl-tRNA(His) (R03655, EC 6.1.1.21). Catalysed by histidyl-tRNA synthetase: hisS (C3V37_01685).
L-Isoleucine => L-Isoleucyl-tRNA(Ile). ATP + L-Isoleucine + tRNA(Ile) <=> AMP + Diphosphate + L-Isoleucyl-tRNA(Ile) (R03656, EC 6.1.1.5). Catalysed by isoleucyl-tRNA synthetase: C3V37_01255.
L-Leucine => L-Leucyl-tRNA. ATP + L-Leucine + tRNA(Leu) <=> AMP + Diphosphate + L-Leucyl-tRNA (R03657, EC 6.1.1.4). Catalysed by leucyl-tRNA synthetase: C3V37_02365.
L-Lysine => L-Lysyl-tRNA. ATP + L-Lysine + tRNA(Lys) <=> AMP + Diphosphate + L-Lysyl-tRNA (R03658, EC 6.1.1.6). Catalysed by lysyl-tRNA synthetase, class II: lysS (C3V37_07310).
L-Methionine => L-Methionyl-tRNA. ATP + L-Methionine + tRNA(Met) <=> AMP + Diphosphate + L-Methionyl-tRNA (R03659, EC 6.1.1.10). Catalysed by methionyl-tRNA synthetase: C3V37_03780.
L-Methionyl-tRNA + 10-Formyltetrahydrofolate <=> Tetrahydrofolate + N-Formylmethionyl-tRNA (R03940, EC 2.1.2.9). Catalysed by methionyl-tRNA formyltransferase: C3V37_02035.
L-Phenylalanine => L-Phenylalanyl-tRNA(Phe). ATP + L-Phenylalanine + tRNA(Phe) <=> AMP + Diphosphate + L-Phenylalanyl-tRNA(Phe) (R03660, EC 6.1.1.20). Catalysed by phenylalanyl-tRNA synthetase alpha chain: C3V37_02720; phenylalanyl-tRNA synthetase beta chain: C3V37_02715.
L-Proline => L-Prolyl-tRNA(Pro). ATP + L-Proline + tRNA(Pro) <=> AMP + Diphosphate + L-Prolyl-tRNA(Pro) (R03661, EC 6.1.1.15). Catalysed by prolyl-tRNA synthetase: C3V37_06170.
L-Serine => L-Seryl-tRNA(Ser). ATP + L-Serine + tRNA(Ser) <=> AMP + Diphosphate + L-Seryl-tRNA(Ser) (R03662, EC 6.1.1.11). Catalysed by seryl-tRNA synthetase: C3V37_02885.
L-Threonine => L-Threonyl-tRNA(Thr). ATP + L-Threonine + tRNA(Thr) <=> AMP + Diphosphate + L-Threonyl-tRNA(Thr) (R03663, EC 6.1.1.3). Catalysed by threonyl-tRNA synthetase: C3V37_02210.
L-Tryptophan => L-Tryptophanyl-tRNA(Trp). ATP + L-Tryptophan + tRNA(Trp) <=> AMP + Diphosphate + L-Tryptophanyl-tRNA(Trp) (R03664, EC 6.1.1.2). Catalysed by tryptophanyl-tRNA synthetase: trpS (C3V37_01570).
L-Valine => L-Valyl-tRNA(Val). ATP + L-Valine + tRNA(Val) <=> AMP + Diphosphate + L-Valyl-tRNA(Val) (R03665, EC 6.1.1.9). Catalysed by valyl-tRNA synthetase: C3V37_01715.
L-Aspartate => L-Aspartyl-tRNA(Asp). tRNA(Asp) + L-Aspartate + ATP <=> L-Aspartyl-tRNA(Asp) + Diphosphate + AMP (R05577, EC 6.1.1.12). Catalysed by aspartyl-tRNA synthetase: C3V37_02140.
L-Glutamate => L-Glutamyl-tRNA(Glu). tRNA(Glu) + L-Glutamate + ATP <=> L-Glutamyl-tRNA(Glu) + Diphosphate + AMP (R05578, EC 6.1.1.24). Catalysed by nondiscriminating glutamyl-tRNA synthetase: C3V37_06175.
L-Serine => L-Seryl-tRNA(Sec). ATP + L-Serine + tRNA(Sec) <=> AMP + Diphosphate + L-Seryl-tRNA(Sec) (R08218, EC 6.1.1.11). Catalysed by seryl-tRNA synthetase: C3V37_02885.
L-Seryl-tRNA(Sec) => L-Selenocysteinyl-tRNA(Sec). L-Seryl-tRNA(Sec) + Selenophosphoric acid <=> L-Selenocysteinyl-tRNA(Sec) + Orthophosphate (R08219, EC 2.9.1.1). Catalysed by L-seryl-tRNA(Ser) seleniumtransferase: C3V37_02490.

[Other genes on the map]
C3V37_01705: tRNA-Phe [K14231]
C3V37_03590: tRNA-Phe [K14231]
C3V37_02620: tRNA-Tyr [K14236]
